Pyridoxine 5'-phosphate biosynthesis in Enhygromyxa salina

Class: Cofactor biosynthesis. Proteins placed by automatic annotation (unreviewed entries).

Sub-pathway: pyridoxine 5'-phosphate from D-erythrose 4-phosphate
Step 3 of 5: phosphoserine transaminase (EC 2.6.1.52). Genes: serC (ENSA5_04260, A0A2S9YJG2)
  4-(phosphooxy)-L-threonine + 2-oxoglutarate = (R)-3-hydroxy-2-oxo-4-phosphooxybutanoate + L-glutamate [RHEA:16573]
  O-phospho-L-serine + 2-oxoglutarate = 3-phosphooxypyruvate + L-glutamate [RHEA:14329]
Step 5 of 5: pyridoxine 5'-phosphate synthase (EC 2.6.99.2). Genes: pdxJ (ENSA5_42220, A0A2S9XLR8)
  3-amino-2-oxopropyl phosphate + 1-deoxy-D-xylulose 5-phosphate = pyridoxine 5'-phosphate + phosphate + 2 H2O + H(+) [RHEA:15265]
